Tetrahydrofolate biosynthesis in Acinetobacter stercoris

Class: Cofactor biosynthesis. Proteins placed by automatic annotation (unreviewed entries).

Sub-pathway: 2-amino-4-hydroxy-6-hydroxymethyl-7,8-dihydropteridine diphosphate from 7,8-dihydroneopterin triphosphate
Step 3 of 4: dihydroneopterin aldolase (EC 4.1.2.25). Genes: folB (KPC_0515, A0A2U3MV70)
  7,8-dihydroneopterin = 6-hydroxymethyl-7,8-dihydropterin + glycolaldehyde [RHEA:10540]

Sub-pathway: 7,8-dihydrofolate from 2-amino-4-hydroxy-6-hydroxymethyl-7,8-dihydropteridine diphosphate and 4-aminobenzoate
Step 1 of 2: dihydropteroate synthase (EC 2.5.1.15). Genes: folP (KPC_1577, A0A2U3MYL2)
  (7,8-dihydropterin-6-yl)methyl diphosphate + 4-aminobenzoate = 7,8-dihydropteroate + diphosphate [RHEA:19949]
Step 2 of 2: tetrahydrofolate synthase (EC 6.3.2.17); dihydrofolate synthase (EC 6.3.2.12). Genes: folC (KPC_2779, A0A2U3N1Q7)
  (6S)-5,6,7,8-tetrahydrofolyl-(gamma-L-Glu)(n) + L-glutamate + ATP = (6S)-5,6,7,8-tetrahydrofolyl-(gamma-L-Glu)(n+1) + ADP + phosphate + H(+) [RHEA:10580]
  7,8-dihydropteroate + L-glutamate + ATP = 7,8-dihydrofolate + ADP + phosphate + H(+) [RHEA:23584]
  (6R)-5,10-methylenetetrahydrofolyl-(gamma-L-Glu)(n) + L-glutamate + ATP = (6R)-5,10-methylenetetrahydrofolyl-(gamma-L-Glu)(n+1) + ADP + phosphate + H(+) [RHEA:51912]
  10-formyltetrahydrofolyl-(gamma-L-Glu)(n) + L-glutamate + ATP = 10-formyltetrahydrofolyl-(gamma-L-Glu)(n+1) + ADP + phosphate + H(+) [RHEA:51904]

Sub-pathway: 5,6,7,8-tetrahydrofolate from 7,8-dihydrofolate
Step 1 of 1: dihydrofolate reductase (EC 1.5.1.3). Genes: dhfrIII (KPC_2714, A0A2U3N1G4)
  (6S)-5,6,7,8-tetrahydrofolate + NADP(+) = 7,8-dihydrofolate + NADPH + H(+) [RHEA:15009]

Not placed at a step:
Other members. Genes: folK (KPC_0425, A0A2U3MUY7), KPC_0514 (A0A2U3MV95)
